Lipid metabolism > phytosterol metabolism > plant sterol pathway > sterol delta8-delta7 isomerase
Manihot esculenta, MapMan bin assignment (MapMan store resource 540)

Identifier: 5.5.1.4
Parent bin: Lipid metabolism > phytosterol metabolism > plant sterol pathway

Genes assigned to this bin (1):
- LOC110627430 (probable 3-beta-hydroxysteroid-Delta(8),Delta(7)-isomerase)
